A KEGG organism pathway
Organism: Furfurilactobacillus rossiae (Prokaryotes > Bacteria > Bacilli > Furfurilactobacillus)
The steps and any description are KEGG's general ones. This genome's genes are matched to them by orthology.
Only part of this genome's gene assignments is listed here.

[Reaction sequence 1]
(1) Dimethylallyl diphosphate + Isopentenyl diphosphate => Geranyl diphosphate. Dimethylallyl diphosphate + Isopentenyl diphosphate <=> Diphosphate + Geranyl diphosphate (R01658, EC 2.5.1.1). Catalysed by geranylgeranyl diphosphate synthase, type II: LROSL1_1122.
(2) Geranyl diphosphate + Isopentenyl diphosphate => trans,trans-Farnesyl diphosphate. Geranyl diphosphate + Isopentenyl diphosphate <=> Diphosphate + trans,trans-Farnesyl diphosphate (R02003, EC 2.5.1.10). Catalysed by geranylgeranyl diphosphate synthase, type II: LROSL1_1122.
(3) trans,trans-Farnesyl diphosphate + Isopentenyl diphosphate => Geranylgeranyl diphosphate. trans,trans-Farnesyl diphosphate + Isopentenyl diphosphate <=> Diphosphate + Geranylgeranyl diphosphate (R02061, EC 2.5.1.29). Catalysed by geranylgeranyl diphosphate synthase, type II: LROSL1_1122.

[Reaction sequence 2 (genes listed for only part of it)]
(1) Acetyl-CoA <=> Acetoacetyl-CoA. 2 Acetyl-CoA <=> CoA + Acetoacetyl-CoA (R00238, EC 2.3.1.9). Catalysed by acetyl-CoA C-acetyltransferase: LROSL1_2351.
(2) Acetoacetyl-CoA + Acetyl-CoA => (S)-3-Hydroxy-3-methylglutaryl-CoA. (S)-3-Hydroxy-3-methylglutaryl-CoA + CoA <=> Acetyl-CoA + H2O + Acetoacetyl-CoA (R01978, EC 2.3.3.10). Catalysed by hydroxymethylglutaryl-CoA synthase: LROSL1_1416.
(3) (S)-3-Hydroxy-3-methylglutaryl-CoA => (R)-Mevalonate. Reaction R02082.
(4) (R)-Mevalonate => (R)-5-Phosphomevalonate. ATP + (R)-Mevalonate <=> ADP + (R)-5-Phosphomevalonate (R02245, EC 2.7.1.36). Catalysed by mevalonate kinase: LROSL1_1231.
(5) (R)-5-Phosphomevalonate => (R)-5-Diphosphomevalonate. ATP + (R)-5-Phosphomevalonate <=> ADP + (R)-5-Diphosphomevalonate (R03245, EC 2.7.4.2). Catalysed by phosphomevalonate kinase: LROSL1_1229.
(6) (R)-5-Diphosphomevalonate => Isopentenyl diphosphate. ATP + (R)-5-Diphosphomevalonate <=> ADP + Orthophosphate + Isopentenyl diphosphate + CO2 (R01121, EC 4.1.1.33). Catalysed by diphosphomevalonate decarboxylase: LROSL1_1230.
(7) Isopentenyl diphosphate <=> Dimethylallyl diphosphate (R01123, EC 5.3.3.2). Catalysed by isopentenyl-diphosphate Delta-isomerase: LROSL1_1228.

[Further reactions]
- (S)-3-Hydroxy-3-methylglutaryl-CoA <=> (R)-Mevalonate. (R)-Mevalonate + CoA + 2 NAD+ <=> (S)-3-Hydroxy-3-methylglutaryl-CoA + 2 NADH + 2 H+ (R02081, EC 1.1.1.88). Catalysed by hydroxymethylglutaryl-CoA reductase: LROSL1_0677.
- 4-(Cytidine 5'-diphospho)-2-C-methyl-D-erythritol => 2-Phospho-4-(cytidine 5'-diphospho)-2-C-methyl-D-erythritol. 4-(Cytidine 5'-diphospho)-2-C-methyl-D-erythritol + ATP <=> 2-Phospho-4-(cytidine 5'-diphospho)-2-C-methyl-D-erythritol + ADP (R05634, EC 2.7.1.148). Catalysed by 4-diphosphocytidyl-2-C-methyl-D-erythritol kinase: LROSL1_0687.
- trans,trans-Farnesyl diphosphate => di-trans,poly-cis-Undecaprenyl diphosphate. trans,trans-Farnesyl diphosphate + 8 Isopentenyl diphosphate <=> di-trans,poly-cis-Undecaprenyl diphosphate + 8 Diphosphate (R06447, EC 2.5.1.31). Catalysed by undecaprenyl diphosphate synthase: LROSL1_1399.

This pathway is Terpenoid backbone biosynthesis - Furfurilactobacillus rossiae.
KEGG pathway lros00900
Class: Metabolism > Metabolism of terpenoids and polyketides

[Modules complete in this genome]
- C10-C20 isoprenoid biosynthesis, bacteria (M00364)
